One subsystem of 86105.3 (emmamglass/ProbioticsAndWomensHealth), a genome-scale metabolic model of Candidatus Jidaibacter acanthamoebae: 34 reactions and 22 genes.
The model file names no subsystems; reactions are grouped by the subsystem or pathway that their identifiers have in BiGG, VMH, KEGG or MetaCyc, so a group may be only a fragment of its pathway.
Gene identifiers with a prefix, such as eaa:I862_07615, appear to be sequence matches in KEGG and can belong to other species.

1. Cytidylate Kinase, EC 2.7.4.14, 2.7.4.25
   CMP + ATP + H+ <-> CDP + ADP  (cytosol)
   Genes: eaa:I862_07615

2. 2'-Deoxycytidine diphosphate:oxidized-thioredoxin 2'-oxidoreductase, EC 1.17.4.1
   CDP + trdrd <-> H2O + dCDP + trdox  (cytosol)
   Genes: eaa:I862_01395 or eaa:I862_03880

3. Cytidylate Kinase, EC 2.7.4.14, 2.7.4.25
   dCMP + ATP + H+ <-> dCDP + ADP  (cytosol)
   Genes: eaa:I862_07615

4. Dcdp Phosphotransferase, EC 2.7.4.6
   ATP + dCDP <-> dCTP + ADP  (cytosol)
   Genes: eaa:I862_05585

5. Thioredoxin Reductase (Nadph), EC 1.6.4.5, 1.8.1.9
   NADPH + H+ + trdox <-> NADP + trdrd  (cytosol)
   Genes: eaa:I862_02365 or snr:SNOUR_02560 or eaa:I862_05380 or git:C6V83_10585

6. 2'-Deoxyuridine 5'-diphosphate:oxidized-thioredoxin, EC 1.17.4.1
   UDP + trdrd <-> dUDP + H2O + trdox  (cytosol)
   Genes: eaa:I862_01395 or eaa:I862_03880

7. Dudp Phosphotransferase, EC 2.7.4.6
   ATP + dUDP <-> ADP + dUTP  (cytosol)
   Genes: eaa:I862_05585

8. Dutp Pyrophosphatase, EC 3.6.1.19, 3.6.1.23
   H2O + dUTP -> PPi + dUMP + 2 H+  (cytosol)
   Genes: eaa:I862_06725 or cst:CLOST_0588

9. 5'-Nucleotidase (Dump), EC 3.1.3.5
   H2O + dUMP -> Deoxyuridine + Phosphate  (cytosol)
   Genes: vpn:A21D_00711 or hip:CGSHiEE_04680 or balt:CFN77_04650

10. ATP:dUMP phosphotransferase, EC 2.7.4.4, 2.7.4.9
   ATP + H+ + dUMP <-> ADP + dUDP  (cytosol)
   Genes: eaa:I862_00640

11. Dcmp Aminohydrolase, EC 3.5.4.12
   H2O + H+ + dCMP <-> NH3 + dUMP  (cytosol)
   Genes: eaa:I862_03310

12. 5,10-Methylenetetrahydrofolate,Nadph:Dump C-Methyltransferase, EC 2.1.1.148
   FADH2 + 5-10-Methylenetetrahydrofolate + dUMP <-> FAD + Tetrahydrofolate + dTMP  (cytosol)
   Genes: eaa:I862_03245

13. 5'-nucleotidase (dTMP), EC 3.1.3.35, 3.1.3.5
   dTMP + H2O -> Thymidine + Phosphate  (cytosol)
   Genes: vpn:A21D_00711 or hip:CGSHiEE_04680 or balt:CFN77_04650

14. Thymidylate Kinase, EC 2.7.4.12, 2.7.4.13, 2.7.4.9
   ATP + H+ + dTMP <-> ADP + dTDP  (cytosol)
   Genes: eaa:I862_00640

15. Dtdp Phosphotransferase, EC 2.7.4.6
   dTDP + ATP <-> TTP + ADP  (cytosol)
   Genes: eaa:I862_05585

16. ATP:CDP phosphotransferase, EC 2.7.4.6
   ATP + CDP <-> ADP + CTP  (cytosol)
   Genes: eaa:I862_05585

17. Ctp Diphosphohydrolase (Diphosphate-Forming), EC 3.6.1.-, 3.6.1.65, 3.6.1.8
   CTP + H2O -> PPi + CMP + 2 H+  (cytosol)
   Genes: ntt:TAO_0925

18. CARBPSYN-RXN, EC 6.3.5.5
   H2CO3 + H2O + 2 ATP + L-Glutamine -> Carbamoylphosphate + 2 ADP + Phosphate + L-Glutamate + 2 H+  (cytosol)
   Genes: haxi:HAALTHF_04080n

19. P1,P4-Bis(5'-Uridyl)-Tetraphosphate Uridylohydrolase, EC 3.6.1.17
   UppppU + H2O -> UTP + H+ + UMP  (cytosol)
   Genes: vin:AKJ08_0363

20. ATP:UDP phosphotransferase, EC 2.7.4.6
   ATP + UDP <-> ADP + UTP  (cytosol)
   Genes: eaa:I862_05585

21. Uridine triphosphate pyrophosphohydrolase, EC 3.6.1.19, 3.6.1.8
   H2O + UTP -> PPi + 2 H+ + UMP  (cytosol)
   Genes: ntt:TAO_0925

22. Ump Kinase, EC 2.7.4.14, 2.7.4.22, 2.7.4.4
   ATP + H+ + UMP <-> UDP + ADP  (cytosol)
   Genes: eaa:I862_07615 or eaa:I862_00025

23. Rxnqt-4150, EC 3.1.3.5
   H2O + UMP -> Uridine + Phosphate  (cytosol)
   Genes: vpn:A21D_00711 or hip:CGSHiEE_04680 or balt:CFN77_04650

24. CTP synthase, EC 6.3.4.2
   H2O + ATP + L-Glutamine + UTP -> ADP + Phosphate + L-Glutamate + CTP + 2 H+  (cytosol)
   Genes: eaa:I862_03350

25. Utp:Ammonia Ligase (Adp-Forming), EC 6.3.4.2
   ATP + NH3 + UTP -> ADP + Phosphate + CTP + 2 H+  (cytosol)
   Genes: eaa:I862_03350

26. 5'-Nucleotidase (Dcmp), EC 3.1.3.-, 3.1.3.5
   H2O + dCMP -> Deoxycytidine + Phosphate  (cytosol)
   Genes: vpn:A21D_00711 or hip:CGSHiEE_04680 or balt:CFN77_04650

27. 2',3'-Cyclic UMP 3'-nucleotidohydrolase, EC 3.1.4.16
   2',3'-Cyclic UMP + H2O <-> 3'-UMP + H+  (cytosol)
   Genes: vpn:A21D_00711

28. 3'-nucleotidase (3'-UMP), EC 3.1.3.6
   H2O + 3'-UMP -> Phosphate + Uridine  (cytosol)
   Genes: vpn:A21D_00711

29. Cytidine-5'-Monophosphate Phosphohydrolase, EC 3.1.3.5, 3.1.3.91
   H2O + CMP -> Cytidine + Phosphate  (cytosol)
   Genes: vpn:A21D_00711 or hip:CGSHiEE_04680 or balt:CFN77_04650

30. 2',3'-Cyclic CMP 3'-nucleotidohydrolase, EC 3.1.4.16
   2',3'-Cyclic CMP + H2O <-> 3'-CMP + H+  (cytosol)
   Genes: vpn:A21D_00711

31. 3'-nucleotidase (3'-cMP), EC 3.1.3.6
   H2O + 3'-CMP -> Phosphate + Cytidine  (cytosol)
   Genes: vpn:A21D_00711

32. Atp:2'-Deoxy-5-Hydroxymethylcytidine-5'-Diphosphate Phosphotransferase, EC 2.7.4.6
   2'-Deoxy-5-hydroxymethylcytidine-5'-diphosphate + ATP <-> 2'-Deoxy-5-hydroxymethylcytidine-5'-triphosphate + ADP  (cytosol)
   Genes: eaa:I862_05585

33. Cytidine-5'-Monophosphate Phosphoribohydrolase, EC 3.2.2.10
   H2O + CMP <-> Cytosine + alpha-D-Ribose 5-phosphate  (cytosol)
   Genes: mec:Q7C_2179

34. Udpglucose Pyrophosphohydrolase, EC 3.6.1.45, 3.6.1.8, 3.6.1.9
   H2O + UDP-glucose -> 2 H+ + Glucose-1-phosphate + UMP  (cytosol)
   Genes: ntt:TAO_0925

Genes: eaa:I862_06725, cst:CLOST_0588, eaa:I862_07615, eaa:I862_00025, haxi:HAALTHF_04080n, eaa:I862_02365, snr:SNOUR_02560, eaa:I862_05380, git:C6V83_10585, vin:AKJ08_0363, vpn:A21D_00711, hip:CGSHiEE_04680, balt:CFN77_04650, eaa:I862_01395, eaa:I862_03880, eaa:I862_05585, mec:Q7C_2179, ntt:TAO_0925, eaa:I862_00640, eaa:I862_03350, eaa:I862_03310, eaa:I862_03245

Subsystem: Pyrimidine metabolism